Organism: Ureibacillus terrenus. Proteins placed by automatic annotation (unreviewed entries).

Sub-pathway: malonyl-CoA from acetyl-CoA
Step 1 of 1: biotin carboxylase (EC 6.3.4.14). Genes: accC (FKZ59_00650, A0A540V667)
  N(6)-biotinyl-L-lysyl-[protein] + hydrogencarbonate + ATP = N(6)-carboxybiotinyl-L-lysyl-[protein] + ADP + phosphate + H(+) [RHEA:13501]
Step 1 of 1: acetyl-CoA carboxytransferase (EC 2.1.3.15). Genes: accD (FKZ59_08690, A0A540V1G2), accA (FKZ59_08695, A0A540V1H3)
  N(6)-carboxybiotinyl-L-lysyl-[protein] + acetyl-CoA = N(6)-biotinyl-L-lysyl-[protein] + malonyl-CoA [RHEA:54728]

Pathway: malonyl-CoA biosynthesis (lipid metabolism) in Ureibacillus terrenus.
